A KEGG organism pathway
Organism: Actinotignum urinale (Prokaryotes > Bacteria > Actinomycetota > Actinotignum)
Genes are placed on KEGG's reference pathway by orthology. The organism may not use every step.
Only part of this genome's gene assignments is listed here.

Reaction sequence 1:
1. Carbamoyl phosphate + L-Ornithine => L-Citrulline. Carbamoyl phosphate + L-Ornithine <=> Orthophosphate + L-Citrulline (R01398, EC 2.1.3.3). Catalysed by ornithine carbamoyltransferase: argF (CJ184_003625).
2. L-Citrulline + L-Aspartate => N-(L-Arginino)succinate. ATP + L-Citrulline + L-Aspartate <=> AMP + Diphosphate + N-(L-Arginino)succinate (R01954, EC 6.3.4.5). Catalysed by argininosuccinate synthase: CJ184_007465.
3. N-(L-Arginino)succinate => L-Arginine + Fumarate. N-(L-Arginino)succinate <=> Fumarate + L-Arginine (R01086, EC 4.3.2.1). Catalysed by argininosuccinate lyase: argH (CJ184_007450).

Reaction sequence 2 (genes listed for only part of it):
1. L-Glutamate => N-Acetyl-L-glutamate. Reaction R00259.
2. N-Acetyl-L-glutamate => N-Acetyl-L-glutamate 5-phosphate. ATP + N-Acetyl-L-glutamate <=> ADP + N-Acetyl-L-glutamate 5-phosphate (R02649, EC 2.7.2.8). Catalysed by acetylglutamate kinase: argB (CJ184_003615).
3. N-Acetyl-L-glutamate 5-phosphate => N-Acetyl-L-glutamate 5-semialdehyde. N-Acetyl-L-glutamate 5-semialdehyde + Orthophosphate + NADP+ <=> N-Acetyl-L-glutamate 5-phosphate + NADPH + H+ (R03443, EC 1.2.1.38). Catalysed by N-acetyl-gamma-glutamyl-phosphate reductase: argC (CJ184_003605).
4. N-Acetyl-L-glutamate 5-semialdehyde => N-Acetylornithine. N-Acetylornithine + 2-Oxoglutarate <=> N-Acetyl-L-glutamate 5-semialdehyde + L-Glutamate (R02283, EC 2.6.1.11). Catalysed by acetylornithine/N-succinyldiaminopimelate aminotransferase: CJ184_003620.
5. N-Acetylornithine + Carbamoyl phosphate => N-Acetyl-L-citrulline. Reaction R07245.
6. N-Acetyl-L-citrulline => L-Citrulline. Reaction R09107.
7. L-Citrulline + L-Aspartate => N-(L-Arginino)succinate. Reaction R01954 (CJ184_007465), as in step 2 of reaction sequence 1.
8. N-(L-Arginino)succinate => L-Arginine + Fumarate. Reaction R01086 (argH), as in step 3 of reaction sequence 1.

Reaction sequence 3 (genes listed for only part of it):
1. Ammonia => L-Glutamine. ATP + L-Glutamate + Ammonia <=> ADP + Orthophosphate + L-Glutamine (R00253, EC 6.3.1.2). Catalysed by glutamine synthetase: glnA (CJ184_000115), CJ184_000125.
2. L-Glutamine => Carbamoyl phosphate. 2 ATP + L-Glutamine + HCO3- + H2O <=> 2 ADP + Orthophosphate + L-Glutamate + Carbamoyl phosphate (R00575, EC 6.3.5.5). Catalysed by carbamoyl-phosphate synthase large subunit: carB (CJ184_007245).
3. Carbamoyl phosphate => L-Citrulline. Reaction R01398 (argF), as in step 1 of reaction sequence 1.
4. L-Citrulline => N-(L-Arginino)succinate. Reaction R01954 (CJ184_007465), as in step 2 of reaction sequence 1.
5. N-(L-Arginino)succinate => L-Arginine. Reaction R01086 (argH), as in step 3 of reaction sequence 1.
6. L-Arginine => CO2 + Ammonia. Reaction R13308.

Further reactions:
* L-Glutamate <=> Ammonia. L-Glutamate + NADP+ + H2O <=> 2-Oxoglutarate + Ammonia + NADPH + H+ (R00248, EC 1.4.1.4). Catalysed by glutamate dehydrogenase (NADP+): gdhA (CJ184_003425).
* L-Glutamine => Ammonia. L-Glutamine + H2O <=> L-Glutamate + Ammonia (R00256, EC 6.3.5.5). Catalysed by carbamoyl-phosphate synthase large subunit: carB.
* Urea => Ammonia + HCO3-. Urea + 2 H2O <=> HCO3- + 2 Ammonia (R13420, EC 3.5.1.5). Catalysed by urease subunit alpha: ureC (CJ184_003120); urease subunit beta: CJ184_003125; urease subunit gamma: CJ184_003130.
* 2-Oxoglutarate => L-Glutamate. L-Aspartate + 2-Oxoglutarate <=> Oxaloacetate + L-Glutamate (R00355, EC 2.6.1.1). Catalysed by aspartate aminotransferase: CJ184_004700.

The pathway described above: Arginine biosynthesis - Actinotignum urinale
KEGG pathway auu00220
Class: Metabolism > Amino acid metabolism

Modules complete in this genome:
* Arginine biosynthesis, ornithine => arginine (M00844)
